Pathway: N-Glycan biosynthesis - Coccinella septempunctata (seven-spotted ladybird)
KEGG pathway cset00510
Organism: Coccinella septempunctata (seven-spotted ladybird) (Eukaryotes > Animals > Insects > Coleoptera)
The steps and any description are KEGG's general ones. This genome's genes are matched to them by orthology.
Class: Metabolism > Glycan biosynthesis and metabolism

N-glycan precursor biosynthesis (module M00055, complete in this genome)
Step 1: Dolichyl phosphate => N-Acetyl-D-glucosaminyldiphosphodolichol. UDP-N-acetyl-alpha-D-glucosamine + Dolichyl phosphate <=> UMP + N-Acetyl-D-glucosaminyldiphosphodolichol (R05969, EC 2.7.8.15). Catalysed by UDP-N-acetylglucosamine--dolichyl-phosphate N-acetylglucosaminephosphotransferase: Alg7 (123309651).
Step 2: N-Acetyl-D-glucosaminyldiphosphodolichol => N,N'-Chitobiosyldiphosphodolichol. UDP-N-acetyl-D-glucosamine + N-Acetyl-D-glucosaminyldiphosphodolichol <=> UDP + N,N'-Chitobiosyldiphosphodolichol (R05970, EC 2.4.1.141). Catalysed by beta-1,4-N-acetylglucosaminyltransferase: 123314884; beta-1,4-N-acetylglucosaminyltransferase: Alg14 (123319949).
Step 3: N,N'-Chitobiosyldiphosphodolichol => (GlcNAc)2 (Man)1 (PP-Dol)1. GDP-D-mannose + N,N'-Chitobiosyldiphosphodolichol <=> GDP + G00003 (R05972, EC 2.4.1.142). Catalysed by beta-1,4-mannosyltransferase: Alg1 (123314931).
Step 4: (GlcNAc)2 (Man)1 (PP-Dol)1 => (GlcNAc)2 (Man)2 (PP-Dol)1. GDP-D-mannose + G00003 <=> GDP + G00004 (R05973, EC 2.4.1.132). Catalysed by alpha-1,3/alpha-1,6-mannosyltransferase: 123322596, 123308702.
Step 5: (GlcNAc)2 (Man)2 (PP-Dol)1 => (GlcNAc)2 (Man)3 (PP-Dol)1. GDP-D-mannose + G00004 <=> GDP + G00005 (R06238, EC 2.4.1.257). Catalysed by alpha-1,3/alpha-1,6-mannosyltransferase: 123322596, 123308702.
Step 6: (GlcNAc)2 (Man)3 (PP-Dol)1 => (GlcNAc)2 (Man)4 (PP-Dol)1. G00005 + GDP-D-mannose <=> G10526 + GDP (R06127, EC 2.4.1.131). Catalysed by alpha-1,2-mannosyltransferase: 123320592.
Step 7: (GlcNAc)2 (Man)4 (PP-Dol)1 => (GlcNAc)2 (Man)5 (PP-Dol)1. G10526 + GDP-D-mannose <=> G00006 + GDP (R06128, EC 2.4.1.131). Catalysed by alpha-1,2-mannosyltransferase: 123320592.
Step 8: (GlcNAc)2 (Man)5 (PP-Dol)1 => (GlcNAc)2 (Man)6 (PP-Dol)1. Dolichyl phosphate D-mannose + G00006 <=> Dolichyl phosphate + G10595 (R06258, EC 2.4.1.258). Catalysed by alpha-1,3-mannosyltransferase: Alg3 (123319991).
Step 9: (GlcNAc)2 (Man)6 (PP-Dol)1 => (GlcNAc)2 (Man)7 (PP-Dol)1. Dolichyl phosphate D-mannose + G10595 <=> Dolichyl phosphate + G10596 (R06259, EC 2.4.1.259). Catalysed by alpha-1,2-mannosyltransferase: 123311035.
Step 10: (GlcNAc)2 (Man)7 (PP-Dol)1 => (GlcNAc)2 (Man)8 (PP-Dol)1. Dolichyl phosphate D-mannose + G10596 <=> Dolichyl phosphate + G10597 (R06260, EC 2.4.1.260). Catalysed by alpha-1,6-mannosyltransferase: 123308684.
Step 11: (GlcNAc)2 (Man)8 (PP-Dol)1 => (GlcNAc)2 (Man)9 (PP-Dol)1. Dolichyl phosphate D-mannose + G10597 <=> Dolichyl phosphate + G00007 (R06261, EC 2.4.1.261). Catalysed by alpha-1,2-mannosyltransferase: 123311035.
Step 12: From the substrate of step 1: Dolichyl phosphate => Dolichyl beta-D-glucosyl phosphate. UDP-glucose + Dolichyl phosphate <=> UDP + Dolichyl beta-D-glucosyl phosphate (R01005, EC 2.4.1.117). Catalysed by dolichyl-phosphate beta-glucosyltransferase: wol (123309192).
Step 13: Dolichyl beta-D-glucosyl phosphate + (GlcNAc)2 (Man)9 (PP-Dol)1 => (Glc)1 (GlcNAc)2 (Man)9 (PP-Dol)1. Dolichyl D-glucosyl phosphate + G00007 <=> Dolichyl phosphate + G10598 (R06262, EC 2.4.1.267). Catalysed by alpha-1,3-glucosyltransferase: 123319896.
Step 14: (Glc)1 (GlcNAc)2 (Man)9 (PP-Dol)1 => (Glc)2 (GlcNAc)2 (Man)9 (PP-Dol)1. Dolichyl D-glucosyl phosphate + G10598 <=> Dolichyl phosphate + G10599 (R06263, EC 2.4.1.265). Catalysed by alpha-1,3-glucosyltransferase: xit (123318741).
Step 15: (Glc)2 (GlcNAc)2 (Man)9 (PP-Dol)1 => (Glc)3 (GlcNAc)2 (Man)9 (PP-Dol)1. Dolichyl D-glucosyl phosphate + G10599 <=> Dolichyl phosphate + G00008 (R06264, EC 2.4.1.256). Catalysed by alpha-1,2-glucosyltransferase: 123321282.

N-glycan precursor trimming (module M00073, complete in this genome)
Step 1: (Glc)3 (GlcNAc)2 (Man)9 (Asn)1 => (Glc)2 (GlcNAc)2 (Man)9 (Asn)1. H2O + G00009 <=> beta-D-Glucose + G00171 (R05979, EC 3.2.1.106). Catalysed by mannosyl-oligosaccharide glucosidase: 123316069.
Step 2: (Glc)2 (GlcNAc)2 (Man)9 (Asn)1 => (Glc)1 (GlcNAc)2 (Man)9 (Asn)1. H2O + G00171 <=> D-Glucose + G00010 (R05980, EC 3.2.1.207). Catalysed by mannosyl-oligosaccharide alpha-1,3-glucosidase: GCS2alpha (123311468).
Step 3: (Glc)1 (GlcNAc)2 (Man)9 (Asn)1 => (GlcNAc)2 (Man)9 (Asn)1. H2O + G00010 <=> D-Glucose + G00011 (R05981, EC 3.2.1.207). Catalysed by mannosyl-oligosaccharide alpha-1,3-glucosidase: GCS2alpha.
Step 4: (GlcNAc)2 (Man)9 (Asn)1 => (GlcNAc)2 (Man)8 (Asn)1. H2O + G00011 <=> D-Mannose + G10694 (R06722, EC 3.2.1.209). Catalysed by endoplasmic reticulum Man9GlcNAc2 1,2-alpha-mannosidase: alpha-Man-Ib (123318587).
Step 5: (GlcNAc)2 (Man)8 (Asn)1 => (GlcNAc)2 (Man)5 (Asn)1. G10694 + 3 H2O <=> G00012 + 3 D-Mannose (R12479, EC 3.2.1.113). Catalysed by mannosyl-oligosaccharide alpha-1,2-mannosidase: 123315789.

Further reactions
(GlcNAc)3 (Man)5 (Asn)1 => (GlcNAc)3 (Man)3 (Asn)1. G00013 + 2 H2O <=> G00014 + 2 alpha-D-Mannose (R05984, EC 3.2.1.114). Catalysed by alpha-mannosidase II: 123307622.
(GlcNAc)4 (Man)3 (Asn)1 => (GlcNAc)5 (Man)3 (Asn)1. UDP-N-acetyl-D-glucosamine + G00015 <=> UDP + G00019 (R05986, EC 2.4.1.144). Catalysed by beta-1,4-mannosyl-glycoprotein beta-1,4-N-acetylglucosaminyltransferase: 123309650.
(GlcNAc)4 (Man)3 (Asn)1 => (GlcNAc)5 (Man)3 (Asn)1. UDP-N-acetyl-D-glucosamine + G00015 <=> UDP + G00020 (R05987, EC 2.4.1.145). Catalysed by alpha-1,3-mannosylglycoprotein beta-1,4-N-acetylglucosaminyltransferase A/B: Mgat4a (123313104).
(GlcNAc)4 (Man)3 (Asn)1 => Core fucose. GDP-L-fucose + G00015 <=> GDP + Core fucose (R05988, EC 2.4.1.68). Catalysed by glycoprotein 6-alpha-L-fucosyltransferase: FucT6 (123309081).
(Glc)3 (GlcNAc)2 (Man)9 (PP-Dol)1 + Protein asparagine => Dolichyl diphosphate + (Glc)3 (GlcNAc)2 (Man)9 (Asn)1. Protein asparagine + G00008 <=> Dolichyl diphosphate + G00009 (R05976, EC 2.4.99.18). Catalysed by dolichyl-diphosphooligosaccharide---protein glycosyltransferase: Stt3A (123311505), Stt3B (123307697); dolichyl-diphosphooligosaccharide---protein glycosyltransferase subunit 1 (ribophorin I): 123321343, 123313651; dolichyl-diphosphooligosaccharide---protein glycosyltransferase subunit 2 (ribophorin II): OstDelta (123311479); dolichyl-diphosphooligosaccharide---protein glycosyltransferase subunit DAD1/OST2: Dad1 (123306395); dolichyl-diphosphooligosaccharide---protein glycosyltransferase subunit DDOST/WBP1: Ost48 (123313444); dolichyl-diphosphooligosaccharide---protein glycosyltransferase subunit MAGT1/TUSC3: Ostgamma (123309320); oligosaccharyltransferase complex subunit OSTC: 123312534; transmembrane protein 258: kud (123307495).
Dolichol => Dolichyl phosphate. CTP + Dolichol <=> CDP + Dolichyl phosphate (R01018, EC 2.7.1.108). Catalysed by dolichol kinase: 123314777.
GDP-mannose + Dolichyl phosphate => Dolichyl phosphate D-mannose. GDP-mannose + Dolichyl phosphate <=> GDP + Dolichyl phosphate D-mannose (R01009, EC 2.4.1.83). Catalysed by dolichol-phosphate mannosyltransferase: Dpm1 (123306915); dolichol-phosphate mannosyltransferase subunit 3: Dpm3 (123320058).
(GlcNAc)2 (Man)5 (Asn)1 => (GlcNAc)3 (Man)5 (Asn)1. UDP-N-acetyl-D-glucosamine + G00012 <=> UDP + G00013 (R05983, EC 2.4.1.101). Catalysed by alpha-1,3-mannosyl-glycoprotein beta-1,2-N-acetylglucosaminyltransferase: 123308734.
Dolichyl diphosphate => Dolichyl phosphate. Dolichyl diphosphate + H2O <=> Dolichyl phosphate + Orthophosphate (R01004, EC 3.6.1.43). Catalysed by dolichyldiphosphatase: 123311502.
Polyprenol => Dolichol. Dolichol + NADP+ <=> Polyprenol + NADPH + H+ (R12299, EC 1.3.1.94). Catalysed by 3-oxo-5-alpha-steroid 4-dehydrogenase 3 / polyprenol reductase: 123309311.
ditrans,polycis-Polyprenal => Dolichal. Dolichal + NADP+ <=> ditrans,polycis-Polyprenal + NADPH + H+ (R13444, EC 1.3.1.94). Catalysed by 3-oxo-5-alpha-steroid 4-dehydrogenase 3 / polyprenol reductase: 123309311.

Interactions and regulation (reference wiring, genes placed by orthology)
alpha-Man-Ib is linked to 123315789 [MAN1A_C] (relation type not given).
123315789 [MAN1A_C] is linked to 123308734 [MGAT1] (relation type not given).

Modules complete in this genome
N-glycan precursor biosynthesis (M00055)
N-glycosylation by oligosaccharyltransferase (M00072)
N-glycan precursor trimming (M00073)
